A KEGG organism pathway
Organism: Leptogranulimonas caecicola (Prokaryotes > Bacteria > Actinomycetota > Leptogranulimonas)
The steps and any description are KEGG's general ones. This genome's genes are matched to them by orthology.

Reaction sequence 1
1) D-Fructose 6-phosphate => D-Glucosamine 6-phosphate. L-Glutamine + D-Fructose 6-phosphate <=> L-Glutamate + D-Glucosamine 6-phosphate (R00768, EC 2.6.1.16). Catalysed by glutamine---fructose-6-phosphate transaminase (isomerizing): glmS (ATTO_02350).
2) D-Glucosamine 6-phosphate <=> alpha-D-Glucosamine 1-phosphate. alpha-D-Glucosamine 1-phosphate <=> D-Glucosamine 6-phosphate (R02060, EC 5.4.2.10). Catalysed by phosphoglucosamine mutase: glmM (ATTO_02340).
3) alpha-D-Glucosamine 1-phosphate => N-Acetyl-alpha-D-glucosamine 1-phosphate. Acetyl-CoA + alpha-D-Glucosamine 1-phosphate <=> CoA + N-Acetyl-alpha-D-glucosamine 1-phosphate (R05332, EC 2.3.1.157). Catalysed by bifunctional UDP-N-acetylglucosamine pyrophosphorylase / glucosamine-1-phosphate N-acetyltransferase: glmU (ATTO_05370).
4) N-Acetyl-alpha-D-glucosamine 1-phosphate => UDP-N-acetyl-alpha-D-glucosamine. UTP + N-Acetyl-alpha-D-glucosamine 1-phosphate <=> Diphosphate + UDP-N-acetyl-alpha-D-glucosamine (R00416, EC 2.7.7.23). Catalysed by bifunctional UDP-N-acetylglucosamine pyrophosphorylase / glucosamine-1-phosphate N-acetyltransferase: glmU.

Reaction sequence 2
1) alpha-D-Glucose => alpha-D-Glucose 6-phosphate. ATP + alpha-D-Glucose <=> ADP + alpha-D-Glucose 6-phosphate (R01786, EC 2.7.1.2). Catalysed by glucokinase: ATTO_15110.
2) alpha-D-Glucose 6-phosphate <=> D-Glucose 1-phosphate. D-Glucose 1-phosphate <=> alpha-D-Glucose 6-phosphate (R00959, EC 5.4.2.2). Catalysed by phosphoglucomutase: ATTO_06350.
3) D-Glucose 1-phosphate <=> UDP-glucose. UTP + D-Glucose 1-phosphate <=> Diphosphate + UDP-glucose (R00289, EC 2.7.7.9). Catalysed by UTP--glucose-1-phosphate uridylyltransferase: galU (ATTO_02050).

Reaction sequence 3
1) UDP-glucose <=> UDP-alpha-D-galactose (R00291, EC 5.1.3.2). Catalysed by UDP-glucose 4-epimerase: ATTO_05400.
2) UDP-alpha-D-galactose <=> UDP-alpha-D-galactofuranose (R00505, EC 5.4.99.9). Catalysed by UDP-galactopyranose mutase: ATTO_10620.

Further reactions
UDP-N-acetyl-alpha-D-glucosamine => UDP-N-acetyl-3-(1-carboxyvinyl)-D-glucosamine. Phosphoenolpyruvate + UDP-N-acetyl-alpha-D-glucosamine <=> UDP-N-acetyl-3-(1-carboxyvinyl)-D-glucosamine + Orthophosphate (R00660, EC 2.5.1.7). Catalysed by UDP-N-acetylglucosamine 1-carboxyvinyltransferase: murA (ATTO_02020).
D-Fructose 6-phosphate <=> D-Mannose 6-phosphate. D-Mannose 6-phosphate <=> D-Fructose 6-phosphate (R00772, EC 5.3.1.8). Catalysed by mannose-6-phosphate isomerase: pmi_1 (ATTO_01500), manA (ATTO_10700).
D-Glucosamine 6-phosphate => D-Fructose 6-phosphate. D-Glucosamine 6-phosphate + H2O <=> D-Fructose 6-phosphate + Ammonia (R00765, EC 3.5.99.6). Catalysed by glucosamine-6-phosphate deaminase: nagB (ATTO_04390).
N-Acetyl-D-mannosamine 6-phosphate <=> N-Acetyl-D-glucosamine 6-phosphate. N-Acetyl-D-glucosamine 6-phosphate <=> N-Acetyl-D-mannosamine 6-phosphate (R02087, EC 5.1.3.9). Catalysed by N-acylglucosamine-6-phosphate 2-epimerase: nanE (ATTO_08470).
N-Acetyl-D-glucosamine 6-phosphate => D-Glucosamine 6-phosphate. N-Acetyl-D-glucosamine 6-phosphate + H2O <=> D-Glucosamine 6-phosphate + Acetate (R02059, EC 3.5.1.25). Catalysed by N-acetylglucosamine-6-phosphate deacetylase: nagA-1 (ATTO_15060).
N-Acetyl-D-glucosamine => N-Acetyl-D-glucosamine 6-phosphate. Protein N(pi)-phospho-L-histidine + N-Acetyl-D-glucosamine <=> Protein histidine + N-Acetyl-D-glucosamine 6-phosphate (R05199, EC 2.7.1.193). Catalysed by sugar PTS system EIIA component: ATTO_02230.
N-Acetylmuramic acid 6-phosphate <=> N-Acetyl-D-glucosamine 6-phosphate. (R)-Lactate + N-Acetyl-D-glucosamine 6-phosphate <=> N-Acetylmuramic acid 6-phosphate + H2O (R08555, EC 4.2.1.126). Catalysed by N-acetylmuramic acid 6-phosphate etherase: murQ (ATTO_05280).
N-Acetylmuramate => N-Acetylmuramic acid 6-phosphate. N-Acetylmuramate + Protein N(pi)-phospho-L-histidine <=> N-Acetylmuramic acid 6-phosphate + Protein histidine (R08559, EC 2.7.1.192). Catalysed by sugar PTS system EIIA component: ATTO_02230.
alpha-D-Glucose 6-phosphate <=> beta-D-Fructose 6-phosphate (R02740, EC 5.3.1.9). Catalysed by glucose-6-phosphate isomerase: pgi (ATTO_00770).
alpha-D-Glucose 6-phosphate <=> D-Fructose 6-phosphate (R13199, EC 5.3.1.9). Catalysed by glucose-6-phosphate isomerase: pgi.
D-Glucose 1-phosphate <=> ADP-glucose. ATP + D-Glucose 1-phosphate <=> Diphosphate + ADP-glucose (R00948, EC 2.7.7.27). Catalysed by glucose-1-phosphate adenylyltransferase: ATTO_03010.
UDP-L-arabinose <=> UDP-L-arabinofuranose (R09009, EC 5.4.99.9). Catalysed by UDP-galactopyranose mutase: ATTO_10620.
D-Mannose => D-Mannose 6-phosphate. Protein N(pi)-phospho-L-histidine + D-Mannose <=> Protein histidine + D-Mannose 6-phosphate (R02630, EC 2.7.1.191). Catalysed by mannose PTS system EIIAB component: manX (ATTO_11230); mannose PTS system EIIC component: ATTO_01520, ATTO_11220; mannose PTS system EIID component: ptnd (ATTO_11210).
D-Fructose => D-Fructose 6-phosphate. ATP + D-Fructose <=> ADP + D-Fructose 6-phosphate (R00760, EC 2.7.1.4). Catalysed by fructokinase: ATTO_11940.
D-Glucose => alpha-D-Glucose 6-phosphate. Protein N(pi)-phospho-L-histidine + D-Glucose <=> Protein histidine + alpha-D-Glucose 6-phosphate (R02738, EC 2.7.1.199). Catalysed by sugar PTS system EIIA component: ATTO_02230.

Other genes on the map
wbtE (ATTO_16650): UDP-N-acetyl-D-galactosamine dehydrogenase [K02474; EC 1.1.1.136, 1.1.1.-]

Name of this pathway: Amino sugar and nucleotide sugar metabolism - Leptogranulimonas caecicola
KEGG pathway lcal00520
Class: Metabolism > Glycan biosynthesis and metabolism

Modules complete in this genome
UDP-Glc biosynthesis, Glc => UDP-Glc (M00549)
UDP-GlcNAc biosynthesis, prokaryotes, Fru-6P => UDP-GlcNAc (M00909)
UDP-Galf biosynthesis, UDP-Glc => UDP-Galf (M01004)
